Cobalamine/B12 biosynthesis in Humisphaera borealis M1803

Genome GCF_015169395.1 (Planctomycetota); 5 of 24 orthologous groups present.

- CysG, Uroporphyrinogen-III C-methyltransferase (COG0007; EC 2.1.1.107): IPV69_RS13500 (WP_206290203.1, 516 aa)
  uroporphyrinogen III + 2 S-adenosyl-L-methionine = precorrin-2 + 2 S-adenosyl-L-homocysteine + H(+)
- CobL, Precorrin-6B methylase 2 (COG2242; EC 2.1.1.132): IPV69_RS04495 (WP_206293721.1, 220 aa)
  precorrin-6B + 2 S-adenosyl-L-methionine = precorrin-8X + 2 S-adenosyl-L-homocysteine + CO2 + 3 H(+)
- CobN, Cobalamin biosynthesis protein CobN, Mg-chelatase (COG1429; EC 6.6.1.2): IPV69_RS12245 (WP_206295399.1, 1371 aa)
  hydrogenobyrinate a,c-diamide + Co(2+) + ATP + H2O = cob(II)yrinate a,c diamide + ADP + phosphate + 5 H(+)
- PduO, Cob(II)alamin adenosyltransferase (COG2096; EC 2.5.1.17): IPV69_RS11590 (WP_206295270.1, 186 aa)
  (1) 2 cob(II)alamin + reduced [electron-transfer flavoprotein] + 2 ATP = 2 adenosylcob(III)alamin + 2 triphosphate + oxidized [electron-transfer flavoprotein] + 3 H(+). (2) 2 cob(II)yrinate a,c diamide + reduced [electron-transfer flavoprotein] + 2 ATP = 2 adenosylcob(III)yrinate a,c-diamide + 2 triphosphate + oxidized [electron-transfer flavoprotein] + 3 H(+)
- SirB, Sirohydrochlorin ferrochelatase (COG2138; EC 4.99.1.3): IPV69_RS01595 (WP_206293162.1, 192 aa)
  (1) Co-sirohydrochlorin + 2 H(+) = sirohydrochlorin + Co(2+). (2) Co-precorrin-2 + 3 H(+) = precorrin-2 + Co(2+)
Not found in this genome: CobF (COG2243), CobJ (COG1010), CobM (COG2875), CobK (COG2099), CobL (COG2241), CobH (COG2082), CobB (COG1797), CobT2 (COG4547), BtuR (COG2109), CobQ (COG1492), CbiB (COG1270), CobY (COG2266), CobU (COG2087), CobS (COG0368), CbiK (COG4822), CbiG (COG2073), CbiD (COG1903), CobT (COG2038), CbiZ (COG1865)
